Organism: Chenopodium quinoa
Source: MapMan bin assignment (PLAZA 5.0)

Genes assigned to this bin (2):
- LOC110718304 (amino acid transporter AVT3C-like)
- LOC110682157 (amino acid transporter AVT3C-like)

MapMan bin: Solute transport > carrier-mediated transport > APC superfamily > AAAP family > amino acid transporter (ANT)
Identifier: 24.2.3.4.4
Parent bin: Solute transport > carrier-mediated transport > APC superfamily > AAAP family
